Regulon: OMERI07G03500 targets
Species: Oryza meridionalis
Database: PlantRegMap
Method: promoter scan with the factor's binding motif, no further support

Genes with the motif in their promoter (515):
EIF6, MED11, NCRNA_122, NCRNA_1281, NCRNA_1706, NCRNA_19, NCRNA_2053, NCRNA_326, NCRNA_368, NCRNA_403, NCRNA_543, NCRNA_60, NCRNA_603, NCRNA_646, NCRNA_6825, NCRNA_735, NCRNA_950, NCRNA_951, NCRNA_996, NCRNA_997, OMERI01G00940, OMERI01G03560, OMERI01G04060, OMERI01G05090, OMERI01G05360,
OMERI01G05450, OMERI01G07780, OMERI01G07820, OMERI01G07920, OMERI01G08780, OMERI01G08860, OMERI01G09220, OMERI01G09590, OMERI01G10250, OMERI01G10660, OMERI01G11550, OMERI01G11560, OMERI01G12360, OMERI01G13450, OMERI01G17440, OMERI01G20060, OMERI01G20170, OMERI01G21020, OMERI01G21120, OMERI01G21230, OMERI01G21370, OMERI01G21830, OMERI01G25980, OMERI01G26200, OMERI01G26580,
OMERI01G27420, OMERI01G27760, OMERI01G28000, OMERI01G28540, OMERI01G29010, OMERI01G30120, OMERI01G30770, OMERI01G30850, OMERI01G31290, OMERI01G31510, OMERI01G32320, OMERI01G32400, OMERI01G33120, OMERI01G33420, OMERI01G33810, OMERI01G34170, OMERI01G34220, OMERI01G34680, OMERI01G35670, OMERI01G36070, OMERI01G36520, OMERI01G36530, OMERI01G37120, OMERI01G37680, OMERI01G37830,
OMERI01G38000, OMERI01G38110, OMERI01G38440, OMERI01G39480, OMERI01G40020, OMERI01G40350, OMERI01G40930, OMERI02G00030, OMERI02G00580, OMERI02G00670, OMERI02G00830, OMERI02G01560, OMERI02G01830, OMERI02G01860, OMERI02G02900, OMERI02G03250, OMERI02G03910, OMERI02G04030, OMERI02G04120, OMERI02G05310, OMERI02G06400, OMERI02G06790, OMERI02G07550, OMERI02G08270, OMERI02G08630,
OMERI02G08920, OMERI02G09910, OMERI02G10090, OMERI02G10870, OMERI02G10910, OMERI02G11020, OMERI02G11460, OMERI02G11470, OMERI02G11590, OMERI02G11950, OMERI02G13140, OMERI02G13400, OMERI02G14120, OMERI02G14940, OMERI02G15080, OMERI02G15310, OMERI02G15530, OMERI02G15690, OMERI02G17850, OMERI02G19400, OMERI02G22720, OMERI02G22950, OMERI02G22960, OMERI02G24830, OMERI02G25260,
OMERI02G26210, OMERI02G26220, OMERI02G26950, OMERI02G27990, OMERI02G29300, OMERI02G29800, OMERI02G31690, OMERI02G32610, OMERI02G32660, OMERI02G32950, OMERI02G32970, OMERI02G33370, OMERI02G34280, OMERI02G34330, OMERI02G34740, OMERI02G34850, OMERI02G35260, OMERI03G00610, OMERI03G00930, OMERI03G02450, OMERI03G03110, OMERI03G03210, OMERI03G03350, OMERI03G03370, OMERI03G03510,
OMERI03G03990, OMERI03G06140, OMERI03G06250, OMERI03G06810, OMERI03G07610, OMERI03G08770, OMERI03G09130, OMERI03G10810, OMERI03G11040, OMERI03G11080, OMERI03G11090, OMERI03G11590, OMERI03G12010, OMERI03G12250, OMERI03G12590, OMERI03G12690, OMERI03G14640, OMERI03G16340, OMERI03G16590, OMERI03G16920, OMERI03G17750, OMERI03G21670, OMERI03G21800, OMERI03G25130, OMERI03G25180,
OMERI03G25190, OMERI03G26370, OMERI03G27030, OMERI03G27840, OMERI03G28570, OMERI03G28680, OMERI03G28710, OMERI03G29030, OMERI03G29770, OMERI03G30070, OMERI03G30250, OMERI03G30320, OMERI03G30740, OMERI03G31070, OMERI03G32080, OMERI03G33470, OMERI03G33910, OMERI03G34030, OMERI03G34310, OMERI03G34480, OMERI03G35590, OMERI03G35870, OMERI03G37830, OMERI03G38300, OMERI04G00370,
OMERI04G01140, OMERI04G01210, OMERI04G03300, OMERI04G05150, OMERI04G07400, OMERI04G09860, OMERI04G09870, OMERI04G09970, OMERI04G09980, OMERI04G10790, OMERI04G11070, OMERI04G11660, OMERI04G13060, OMERI04G13550, OMERI04G13590, OMERI04G14010, OMERI04G14670, OMERI04G14980, OMERI04G17060, OMERI04G17770, OMERI04G17990, OMERI04G18000, OMERI04G18580, OMERI04G18820, OMERI04G19360,
OMERI04G19830, OMERI04G19840, OMERI04G21710, OMERI04G21860, OMERI04G22650, OMERI04G24010, OMERI04G24450, OMERI04G24910, OMERI04G25120, OMERI04G25200, OMERI04G26070, OMERI05G00890, OMERI05G01030, OMERI05G01060, OMERI05G01290, OMERI05G05690, OMERI05G05730, OMERI05G06770, OMERI05G08400, OMERI05G08900, OMERI05G10160, OMERI05G12030, OMERI05G12050, OMERI05G12150, OMERI05G13180,
OMERI05G14930, OMERI05G15780, OMERI05G16040, OMERI05G16590, OMERI05G16810, OMERI05G17350, OMERI05G17860, OMERI05G17990, OMERI05G18010, OMERI05G19110, OMERI05G20740, OMERI05G21000, OMERI05G21050, OMERI05G22360, OMERI05G22430, OMERI05G23510, OMERI05G23650, OMERI06G00020, OMERI06G00570, OMERI06G00760, OMERI06G00930, OMERI06G01100, OMERI06G01560, OMERI06G01790, OMERI06G02190,
OMERI06G03060, OMERI06G03170, OMERI06G05010, OMERI06G06240, OMERI06G06670, OMERI06G07300, OMERI06G07410, OMERI06G07780, OMERI06G08210, OMERI06G08400, OMERI06G08410, OMERI06G09310, OMERI06G09790, OMERI06G09920, OMERI06G10000, OMERI06G10320, OMERI06G11300, OMERI06G13600, OMERI06G14100, OMERI06G14350, OMERI06G14730, OMERI06G15750, OMERI06G19050, OMERI06G19110, OMERI06G20090,
OMERI06G20200, OMERI06G20340, OMERI06G21810, OMERI06G22990, OMERI06G23050, OMERI06G24400, OMERI06G24970, OMERI06G26090, OMERI06G26740, OMERI06G27560, OMERI07G00500, OMERI07G00560, OMERI07G00780, OMERI07G01890, OMERI07G01900, OMERI07G02210, OMERI07G02470, OMERI07G03500, OMERI07G03510, OMERI07G03580, OMERI07G03750, OMERI07G04160, OMERI07G04900, OMERI07G05460, OMERI07G05800,
OMERI07G05890, OMERI07G06720, OMERI07G06880, OMERI07G07060, OMERI07G07660, OMERI07G07870, OMERI07G09650, OMERI07G09660, OMERI07G12130, OMERI07G12360, OMERI07G13180, OMERI07G13700, OMERI07G14080, OMERI07G15860, OMERI07G17050, OMERI07G17230, OMERI07G17420, OMERI07G17540, OMERI07G17710, OMERI07G19120, OMERI07G19360, OMERI07G20090, OMERI07G20290, OMERI07G20490, OMERI07G20590,
OMERI07G20750, OMERI07G21230, OMERI07G21910, OMERI07G21970, OMERI07G22890, OMERI07G22930, OMERI07G23000, OMERI07G23610, OMERI07G23700, OMERI07G23770, OMERI07G23830, OMERI07G23900, OMERI08G00130, OMERI08G00680, OMERI08G01870, OMERI08G01890, OMERI08G02840, OMERI08G02870, OMERI08G03670, OMERI08G04600, OMERI08G05250, OMERI08G05510, OMERI08G05920, OMERI08G06740, OMERI08G07450,
OMERI08G07640, OMERI08G08650, OMERI08G08720, OMERI08G10930, OMERI08G11010, OMERI08G11030, OMERI08G11300, OMERI08G11930, OMERI08G12190, OMERI08G12230, OMERI08G12240, OMERI08G12290, OMERI08G12830, OMERI08G12930, OMERI08G13150, OMERI08G14130, OMERI08G14260, OMERI08G14440, OMERI08G14690, OMERI08G15270, OMERI08G15600, OMERI08G16110, OMERI08G17290, OMERI08G17470, OMERI08G17690,
OMERI08G18020, OMERI08G18440, OMERI08G18640, OMERI08G18710, OMERI09G01200, OMERI09G02570, OMERI09G02820, OMERI09G02950, OMERI09G03060, OMERI09G05170, OMERI09G07630, OMERI09G09750, OMERI09G09760, OMERI09G10870, OMERI09G11040, OMERI09G11050, OMERI09G11120, OMERI09G11390, OMERI09G11580, OMERI09G11830, OMERI09G11960, OMERI09G12670, OMERI09G13060, OMERI09G13150, OMERI09G13230,
OMERI09G14080, OMERI09G14540, OMERI10G00890, OMERI10G01230, OMERI10G01320, OMERI10G02050, OMERI10G02920, OMERI10G03700, OMERI10G04460, OMERI10G04680, OMERI10G04710, OMERI10G07160, OMERI10G07340, OMERI10G07540, OMERI10G08560, OMERI10G08960, OMERI10G09700, OMERI10G10140, OMERI10G12740, OMERI10G13360, OMERI10G13700, OMERI10G13870, OMERI10G13940, OMERI11G00840, OMERI11G01010,
OMERI11G01090, OMERI11G01470, OMERI11G01820, OMERI11G02260, OMERI11G02650, OMERI11G02740, OMERI11G02750, OMERI11G02980, OMERI11G04470, OMERI11G05230, OMERI11G05800, OMERI11G06080, OMERI11G06950, OMERI11G07740, OMERI11G07930, OMERI11G11000, OMERI11G11570, OMERI11G12330, OMERI11G12960, OMERI11G13210, OMERI11G13240, OMERI11G13540, OMERI11G14240, OMERI11G14610, OMERI11G15590,
OMERI11G16920, OMERI11G17770, OMERI11G17910, OMERI11G17920, OMERI11G17930, OMERI11G17940, OMERI11G18210, OMERI11G18460, OMERI12G00250, OMERI12G00740, OMERI12G01420, OMERI12G01530, OMERI12G01560, OMERI12G01640, OMERI12G01830, OMERI12G02050, OMERI12G03080, OMERI12G03380, OMERI12G04070, OMERI12G04830, OMERI12G06060, OMERI12G06680, OMERI12G06700, OMERI12G07830, OMERI12G08620,
OMERI12G09330, OMERI12G09370, OMERI12G09610, OMERI12G11520, OMERI12G11920, OMERI12G11970, OMERI12G12120, OMERI12G13640, OMERI12G13990, THI1, TRNA_130, TRNA_173, TRNA_208, TRNA_304, TRNA_517
